UMP biosynthesis via de novo pathway in Rugamonas fusca

Class: Pyrimidine metabolism. Proteins placed by automatic annotation (unreviewed entries).

Sub-pathway: (S)-dihydroorotate from bicarbonate
Step 1 of 3: carbamoyl-phosphate synthase (glutamine-hydrolyzing) (EC 6.3.5.5); glutaminase (EC 3.5.1.2). Genes: carA (H3H36_07010, A0A7W2EG28)
  hydrogencarbonate + L-glutamine + 2 ATP + H2O = carbamoyl phosphate + L-glutamate + 2 ADP + phosphate + 2 H(+) [RHEA:18633]
  L-glutamine + H2O = L-glutamate + NH4(+) [RHEA:15889]
Step 1 of 3: carbamoyl-phosphate synthase (glutamine-hydrolyzing) (EC 6.3.5.5); carbamoyl-phosphate synthase (ammonia) (EC 6.3.4.16). Genes: carB (H3H36_07015, A0A7W2EFQ4)
  hydrogencarbonate + L-glutamine + 2 ATP + H2O = carbamoyl phosphate + L-glutamate + 2 ADP + phosphate + 2 H(+) [RHEA:18633]
  hydrogencarbonate + NH4(+) + 2 ATP = carbamoyl phosphate + 2 ADP + phosphate + 2 H(+) [RHEA:18029]
Step 2 of 3: aspartate carbamoyltransferase (EC 2.1.3.2). Genes: pyrB (H3H36_20085, A0A7W2EKY0)
  carbamoyl phosphate + L-aspartate = N-carbamoyl-L-aspartate + phosphate + H(+) [RHEA:20013]
Step 3 of 3: dihydroorotase (EC 3.5.2.3). Genes: pyrC (H3H36_17215, A0A7W2I846)
  (S)-dihydroorotate + H2O = N-carbamoyl-L-aspartate + H(+) [RHEA:24296]

Sub-pathway: orotate from (S)-dihydroorotate (quinone route)
Step 1 of 1: dihydroorotate dehydrogenase (quinone) (EC 1.3.5.2). Genes: pyrD (H3H36_08820, A0A7W2EGD2)
  (S)-dihydroorotate + a quinone = orotate + a quinol [RHEA:30187]

Sub-pathway: UMP from orotate
Step 1 of 2: orotate phosphoribosyltransferase (EC 2.4.2.10). Genes: pyrE (H3H36_10645, A0A7W2I6T1)
  orotidine 5'-phosphate + diphosphate = orotate + 5-phospho-alpha-D-ribose 1-diphosphate [RHEA:10380]
Step 2 of 2: orotidine-5'-phosphate decarboxylase (EC 4.1.1.23). Genes: pyrF (H3H36_07845, A0A7W2I6G0)
  orotidine 5'-phosphate + H(+) = UMP + CO2 [RHEA:11596]
